Protein biosynthesis > ribosome biogenesis > large ribosomal subunit (LSU) > LSU processome > pre-60S ribosomal subunit nuclear assembly > assembly factor (EBP2)
Eragrostis curvula, MapMan bin assignment (PLAZA 5.0)

Identifier: 17.1.2.2.1.5
Parent bin: Protein biosynthesis > ribosome biogenesis > large ribosomal subunit (LSU) > LSU processome > pre-60S ribosomal subunit nuclear assembly

Genes assigned to this bin (5):
EJB05_12739, EJB05_12756, EJB05_46594, EJB05_46767, EJB05_56619
